Pathway: Alanine, aspartate and glutamate metabolism - Mesoplasma lactucae
KEGG pathway mlac00250
Organism: Mesoplasma lactucae (Prokaryotes > Bacteria > Mycoplasmatota > Mesoplasma)
The steps and any description are KEGG's general ones. This genome's genes are matched to them by orthology.
Class: Metabolism > Amino acid metabolism

Reactions:
* L-Aspartate => N6-(1,2-Dicarboxyethyl)-AMP. GTP + IMP + L-Aspartate <=> GDP + Orthophosphate + N6-(1,2-Dicarboxyethyl)-AMP (R01135, EC 6.3.4.4). Catalysed by adenylosuccinate synthase: CP520_03290.
* N6-(1,2-Dicarboxyethyl)-AMP => Fumarate. N6-(1,2-Dicarboxyethyl)-AMP <=> Fumarate + AMP (R01083, EC 4.3.2.2). Catalysed by adenylosuccinate lyase: CP520_03295.
